Cell wall organisation > pectin > rhamnogalacturonan II > biosynthesis > 2-keto-3-deoxymanno-octulosonic acid (KDO) biosynthesis > CMP-KDO synthetase
Saccharum spontaneum, MapMan bin assignment (PLAZA 5.0)

Identifier: 21.3.3.1.2.3
Parent bin: Cell wall organisation > pectin > rhamnogalacturonan II > biosynthesis > 2-keto-3-deoxymanno-octulosonic acid (KDO) biosynthesis

Genes assigned to this bin (5):
Sspon.02G0010850-1A, Sspon.07G0021750-2C, Sspon.02G0010850-2C, Sspon.07G0021750-3D, Sspon.07G0021750-1B
